Methylglyoxal degradation in Sphingobium chungbukense

Class: Secondary metabolite metabolism. Proteins placed by automatic annotation (unreviewed entries).

Sub-pathway: (R)-lactate from methylglyoxal
Step 2 of 2: hydroxyacylglutathione hydrolase (EC 3.1.2.6). Genes: gloB (YP76_03175, A0A0M3AV23)
  an S-(2-hydroxyacyl)glutathione + H2O = a 2-hydroxy carboxylate + glutathione + H(+) [RHEA:21864]
